RNA processing > pre-mRNA splicing > U2-type-intron-specific major spliceosome > U2 small nuclear ribonucleoprotein particle (snRNP) > protein factor (U2B)
Solanum tuberosum, MapMan bin assignment (PLAZA 5.0)

Identifier: 16.2.1.2.2
Parent bin: RNA processing > pre-mRNA splicing > U2-type-intron-specific major spliceosome > U2 small nuclear ribonucleoprotein particle (snRNP)

Genes assigned to this bin (1):
- LOC102600261 (U2 small nuclear ribonucleoprotein B''-like)
